Organism: Spirodela polyrhiza
Source: MapMan bin assignment (MapMan store resource 545)

Clade-A (9):
spipo0g0169300, spipo11g0057300, spipo12g0040200, spipo1g0021300, spipo1g0093600, spipo23g0013100, spipo3g0062400, spipo5g0061500, spipo6g0073800

Clade-B (10):
spipo0g0010600 spipo11g0013200 spipo11g0029300 spipo12g0039600 spipo13g0035500 spipo17g0018500 spipo17g0042400 spipo1g0032300 spipo30g0004400 spipo5g0015000

MapMan bin: RNA biosynthesis > transcriptional regulation > AHL transcription factor superfamily
Identifier: 15.5.8
Parent bin: RNA biosynthesis > transcriptional regulation
Child terms with annotated genes: RNA biosynthesis > transcriptional regulation > AHL transcription factor superfamily > clade-A transcription factor (AHL) (9); RNA biosynthesis > transcriptional regulation > AHL transcription factor superfamily > clade-B transcription factor (AHL) (10)
